Organism: Teredinibacter turnerae T7901, genome GCF_000023025.1 (Gammaproteobacteria); 8 of 8 orthologous groups of one pathway present.

- PlsB, Glycerol-3-phosphate O-acyltransferase (COG2937; EC 2.3.1.15): TERTU_RS13080 (WP_015820086.1, 383 aa)
- PlsC, 1-acyl-sn-glycerol-3-phosphate acyltransferase (COG0204; EC 2.3.1.51): TERTU_RS00095 (WP_015817733.1, 235 aa), TERTU_RS03070 (WP_015819363.1, 204 aa), TERTU_RS14515 (WP_015817616.1, 262 aa)
- CdsA, CDP-diglyceride synthetase (COG0575; EC 2.7.7.41): TERTU_RS04460 (WP_228378265.1, 277 aa)
- Cls, Phosphatidylserine/phosphatidylglycerophosphate/cardiolipin synthase (COG1502; EC 2.7.8.8): TERTU_RS14855 (WP_015820249.1, 796 aa), TERTU_RS18135 (WP_015819982.1, 431 aa), TERTU_RS18995 (WP_015817997.1, 439 aa)
- Psd, Phosphatidylserine decarboxylase (COG0688; EC 4.1.1.65): TERTU_RS15830 (WP_012779331.1, 289 aa)
- PgsA, Phosphatidylglycerophosphate synthase (COG0558; EC 2.7.8.5): TERTU_RS10630 (WP_015820064.1, 185 aa)
- PgpA, Phosphatidylglycerophosphatase A (COG1267; EC 3.1.3.27): TERTU_RS16390 (WP_015818848.1, 160 aa)
- PgpB, Membrane-associated phospholipid phosphatase (COG0671; EC 3.1.3.27): TERTU_RS10685 (WP_015818662.1, 799 aa), TERTU_RS12900 (WP_015819380.1, 170 aa)

Pathway or system: Phospholipid biosynthesis.
